EMBL GEMs Amycolatopsis marina CGMCC 4 3568: Histidine metabolism
Organism: Amycolatopsis marina CGMCC 4 3568
17 reactions and 19 genes.
The model file names no subsystems; reactions are grouped by the subsystem or pathway that their identifiers have in BiGG, VMH, KEGG or MetaCyc, so a group may be only a fragment of its pathway.

1. Allantoate amidinohydrolase  reversible (ALLTAHr), EC 3.5.3.4
   Allantoate + H2O <-> (-)-Ureidoglycolate + Urea  (cytosol)
   Genes: WP_091670079.1

2. Phosphoribosylpyrophosphate synthetase (PRPPS), EC 2.7.6.1
   ATP + Alpha-D-Ribose 5-phosphate <-> AMP + H+ + 5-Phospho-alpha-D-ribose 1-diphosphate  (cytosol)
   Genes: WP_091674957.1

3. ATP phosphoribosyltransferase (ATPPRT), EC 2.4.2.17
   ATP + 5-Phospho-alpha-D-ribose 1-diphosphate -> Diphosphate + 1-(5-Phosphoribosyl)-ATP  (cytosol)
   Genes: WP_091676389.1

4. Phosphoribosyl-ATP pyrophosphatase (PRATPP), EC 3.6.1.31
   H2O + 1-(5-Phosphoribosyl)-ATP -> H+ + Diphosphate + 1-(5-Phosphoribosyl)-AMP  (cytosol)
   Genes: WP_091676391.1

5. Phosphoribosyl-AMP cyclohydrolase (PRAMPC), EC 3.5.4.19
   H2O + 1-(5-Phosphoribosyl)-AMP -> 1-(5-Phosphoribosyl)-5-[(5-phosphoribosylamino)methylideneamino]imidazole-4-carboxamide  (cytosol)
   Genes: WP_091674131.1

6. 1-(5-phosphoribosyl)-5-[(5-phosphoribosylamino)methylideneamino)imidazole-4-carboxamide isomerase (PRMICI), EC 5.3.1.16
   1-(5-Phosphoribosyl)-5-[(5-phosphoribosylamino)methylideneamino]imidazole-4-carboxamide <-> 5-[(5-phospho-1-deoxyribulos-1-ylamino)methylideneamino]-1-(5-phosphoribosyl)imidazole-4-carboxamide  (cytosol)
   Genes: WP_091674125.1

7. Imidazole-glycerol-3-phosphate synthase (IG3PS), EC 4.1.3.-
   L-Glutamine + 5-[(5-phospho-1-deoxyribulos-1-ylamino)methylideneamino]-1-(5-phosphoribosyl)imidazole-4-carboxamide -> 5-Amino-1-(5-Phospho-D-ribosyl)imidazole-4-carboxamide + D-erythro-1-(Imidazol-4-yl)glycerol 3-phosphate + L-Glutamate + H+  (cytosol)
   Genes: WP_091674129.1

8. Imidazoleglycerol-phosphate dehydratase (IGPDH), EC 4.2.1.19
   D-erythro-1-(Imidazol-4-yl)glycerol 3-phosphate -> H2O + 3-(Imidazol-4-yl)-2-oxopropyl phosphate  (cytosol)
   Genes: WP_091674110.1

9. Histidinol-phosphate transaminase (HSTPT), EC 2.6.1.9
   L-Glutamate + 3-(Imidazol-4-yl)-2-oxopropyl phosphate -> 2-Oxoglutarate + L-Histidinol phosphate  (cytosol)
   Genes: WP_091670447.1 or WP_091671412.1 or WP_091674109.1

10. Histidinol-phosphatase (HISTP), EC 3.1.3.15
   H2O + L-Histidinol phosphate -> L-Histidinol + Phosphate  (cytosol)
   Genes: WP_091670904.1

11. Histidinol dehydrogenase (HISTD), EC 1.1.1.23
   H2O + L-Histidinol + 2 NAD+ -> 3 H+ + L-Histidine + 2 NADH  (cytosol)
   Genes: WP_091674108.1 or WP_091676638.1 or WP_091676671.1

12. Histidase r (HISDr), EC 4.3.1.3
   L-Histidine -> Ammonium + Urocanate  (cytosol)
   Genes: WP_091678569.1

13. Urocanase (URCN), EC 4.2.1.49
   H2O + Urocanate -> 4-Imidazolone-5-propanoate  (cytosol)
   Genes: WP_091678571.1

14. Imidazolonepropionase (IZPN), EC 3.5.2.7
   H2O + 4-Imidazolone-5-propanoate -> H+ + N-Formimidoyl-L-glutamate  (cytosol)
   Genes: WP_091678577.1

15. Formimidoylglutamase (FGLU), EC 3.5.3.8
   H+ + H2O + N-Formimidoyl-L-glutamate -> L-Glutamate + Formamide  (cytosol)

16. FORGLUIH, EC 3.5.3.13
   2 H+ + H2O + N-Formimidoyl-L-glutamate -> Ammonia + N-Formyl-L-glutamate  (cytosol)
   Genes: WP_091678574.1

17. N-Formyl-L-glutamate amidohydrolase (NFORGLUAH), EC 3.5.1.68
   H2O + N-Formyl-L-glutamate -> Formate + L-Glutamate + 2 H+  (cytosol)

Genes: WP_091670079.1, WP_091676389.1, WP_091678574.1, WP_091678569.1, WP_091674108.1, WP_091676638.1, WP_091676671.1, WP_091670904.1, WP_091670447.1, WP_091671412.1, WP_091674109.1, WP_091674129.1, WP_091674110.1, WP_091678577.1, WP_091674131.1, WP_091676391.1, WP_091674125.1, WP_091674957.1, WP_091678571.1